Protein biosynthesis > organelle machinery > mitochondrial ribosome > large ribosomal subunit proteome > component mtRPL18
Ananas comosus, MapMan bin assignment (PLAZA 5.0)

Identifier: 17.7.1.1.17
Parent bin: Protein biosynthesis > organelle machinery > mitochondrial ribosome > large ribosomal subunit proteome

Genes assigned to this bin (1):
- Aco002471
